Pathway: Fructose and mannose metabolism - Borrelia miyamotoi CT14D4
KEGG pathway bmiy00051
Organism: Borrelia miyamotoi CT14D4 (Prokaryotes > Bacteria > Spirochaetota > Borrelia)
Derived from the reference map by orthology, which does not show that the pathway is active here.
Class: Metabolism > Carbohydrate metabolism

[Reactions]
D-Mannose 6-phosphate <=> D-Mannose 1-phosphate (R01818, EC 5.4.2.8). Catalysed by phosphomannomutase: RJ61_04140.
D-Fructose 6-phosphate => D-Fructose 1,6-bisphosphate. ATP + D-Fructose 6-phosphate <=> ADP + D-Fructose 1,6-bisphosphate (R00756, EC 2.7.1.11). Catalysed by 6-phosphofructokinase 1: RJ61_03585.
D-Fructose 6-phosphate <=> D-Fructose 1,6-bisphosphate. Diphosphate + D-Fructose 6-phosphate <=> Orthophosphate + D-Fructose 1,6-bisphosphate (R00764, EC 2.7.1.90). Catalysed by diphosphate-dependent phosphofructokinase: RJ61_00095.
D-Fructose 1,6-bisphosphate <=> D-Glyceraldehyde 3-phosphate. D-Fructose 1,6-bisphosphate <=> Glycerone phosphate + D-Glyceraldehyde 3-phosphate (R01068, EC 4.1.2.13). Catalysed by fructose-bisphosphate aldolase, class II: RJ61_02165.
D-Glyceraldehyde 3-phosphate <=> Glycerone phosphate (R01015, EC 5.3.1.1). Catalysed by triosephosphate isomerase (TIM): tpiA (RJ61_00260).
D-Fructose 1-phosphate <=> Glycerone phosphate + D-Glyceraldehyde (R02568, EC 4.1.2.13). Catalysed by fructose-bisphosphate aldolase, class II: RJ61_02165.
D-Fructose 1-phosphate => D-Fructose 1,6-bisphosphate. ATP + D-Fructose 1-phosphate <=> ADP + D-Fructose 1,6-bisphosphate (R13203, EC 2.7.1.56). Catalysed by 1-phosphofructokinase: RJ61_03085.
D-Fructose => D-Fructose 1-phosphate. Protein N(pi)-phospho-L-histidine + D-Fructose <=> Protein histidine + D-Fructose 1-phosphate (R03232, EC 2.7.1.202). Catalysed by fructose PTS system EIIBC or EIIC component: RJ61_03080.
